Organism: Escherichia coli (strain 55989 / EAEC)
Category: Metabolite Pathway / Metabolic
Propagated by homology from SMP0000992

Proteins:
4-diphosphocytidyl-2-C-methyl-D-erythritol kinase; L-threonine dehydratase; N-acetylneuraminate lyase

Genes in the diagram:
thrA, usg, metL, ispE, tdcB, nanA

Compounds and other labels in the diagram:
Adenosine diphosphate; Adenosine triphosphate; Aspartate; Hydrogen Ion; L-2,3-Dihydrodipicolinate; L-Aspartate-semialdehyde; L-Aspartic acid; L-Aspartyl-4-phosphate; L-Homoserine; L-Threonine; NADP; NADPH; O-Phosphohomoserine; Phosphate; Protein; Pyruvic acid; Water

Description:
The biosynthesis of threonine starts with L-aspartic acid being phosphorylated by an ATP driven Aspartate kinase resulting in an a release of an ADP and an L-aspartyl-4-phosphate. This compound interacts with a hydrogen ion through an NADPH driven aspartate semialdehyde dehydrogenase resulting in the release of a phosphate, an NADP and a L-aspartate-semialdehyde.The latter compound interacts with a hydrogen ion through a NADPH driven aspartate kinase / homoserine dehydrogenase resulting in the release of an NADP and a L-homoserine. L-homoserine is phosphorylated through an ATP driven homoserine kinase resulting in the release of an ADP, a hydrogen ion and a O-phosphohomoserine. The latter compound then interacts with a water molecule threonine synthase resulting in the release of a phosphate and an L-threonine.

Pathway: Secondary Metabolites: Threonine Biosynthesis from Aspartate (SMP0443286, PW459451)